eumelanin biosynthesis

Organism: Anacardium occidentale
Source: CashewCyc enzyme list, placed on PMN pathways by enzyme name (computationally predicted pathway/genome database)

Identifier: PWY-6498
Synonyms: melanochrome biosynthesis; melanogenesis
Pathway class: Other Biosynthesis
Evidence in the reference record: computational

Summary (from the reference record of this pathway):
Summary from MetaCyc:

Eumelanin is a common type of melanin pigment, which is found in hair and skin. There are two types of eumelanin, black and brown, which differ by their pattern of polymer bonds. A small amount of black eumelanin in the absence of other pigments causes grey hair, while a small amount of brown eumelanin in the absence of other pigments causes yellow (blond) color hair.

Spectroscopic studies of the biosynthesis of eumelanin showed that it takes place in three chromophoric phases. The first phase corresponds to the formation of the red pigment L-dopachrome (λmax 475 nm) (see L-dopa and L-dopachrome biosynthesis). The second phase corresponds to a purple intermediate, which was designated melanochrome, with a broad absorption maximum at 540 nm, and the third phase is characterized by a general absorption due to eumelanin.

The oxidation of L-dopachrome to melanochrome occurs spontaneously in vitro but has been shown to be under enzymatic control in vivo. L-dopachrome is converted into two compounds - a spontaneous decarboxylation to 5,6-dihydroxyindole, and an enzymatic tautomerization to 5,6-dihydroxyindole-2-carboxylate [PMID 4031539]. Both of these products are then oxidized to quinones, which are polymerized to form melanochrome and eventually eumelanin.

In vertebrates, the pathway involves the activities of three related proteins, all members of the tyrosinase gene family: tyrosinase (HS01248), tyrosinase-related protein 1 (G-11989) and tyrosinase-related protein 2 (G-11991).

The enzymatic activities of tyrosinase and tyrosinase-related protein 2 (L-dopachrome tautomerase) are well established. Tyrosinase is the initial, rate-limiting enzyme of melanogenesis, catalyzing the first two steps from L-tyrosine via L-dopa to dopaquinone, which goes through a series of spontaneous reactions yielding L-dopachrome (see L-dopa and L-dopachrome biosynthesis). Subsequently, the G-11991-encoded L-dopachrome tautomerase converts L-dopachrome into 5,6-dihydroxyindole-2-carboxylate (DHICA).

The role of the third family member, G-11989, is less clear. Despite its structural similarity to Tyr and Dct, the enzymatic function of Tyrp1 is controversial and might be species-specific [PMID 11775055]. A MONOMER-15620 (DHICA oxidase) activity has been demonstrated for the murine G-11989 protein [PMID 8027058, 7813420, 7855068], but in humans HS01248 and not TYRP1 performs this function [PMID 9758418, 11171088]. As Tyr and Tyrp1 are part of the ‘melanogenic complex’ and are known to form heterodimers, it is possible that the main function of human Tyrp1 is to stabilize tyrosinase [PMID 7787879, 9822646, 18042623].

The two products of L-dopachrome oxidation, indole-5,6-quinone and indole-5,6-quinone-2-carboxylate, polymerize to form a mixture of different dimers and trimers, known under the name melanochrome. The polymerization can be induced by the presence of certain metal ions such as Ni2+ or Zn2+, but could also be catalyzed enzymatically by tyrosinase or by peroxidases. Different routes were shown to result in the formation of different compounds. For example, studies using 5,6-dihydroxyindole as substrate found that the predominant product was the 2-2'-linked dimer 2-(5,6-dihydroxy-1H-indol-2-yl)-1H-indole-5,6-diol when metal ions were added, but the 2-4'-linked dimer 2-(5,6-dihydroxy-1H-indol-4-yl)-1H-indole-5,6-diol when tyrosinase was added. When peroxidase was added to the reaction, the 2-4'-linked dimer was still formed, but a third product, the 2-7'-linked dimer 2-(5,6-dihydroxy-1H-indol-7-yl)-1H-indole-5,6-diol was also present. Similarly, when indole-5,6-quinone-2-carboxylate was used as substrate, the predominant product was the 4-4'-linked dimer 4-(2-carboxylato-5,6-dihydroxy-1H-indol-4-yl)-5,6-dihydroxy-1H-indole-2-carboxylate when metal ions were added, but the 4-7'-linked dimer 7-(2-carboxylato-5,6-dihydroxy-1H-indol-4-yl)-5,6-dihydroxy-1H-indole-2-carboxylate when tyrosinase was added.

Defects in TYR result in various forms of albinism. Mutations in TYRP1 in mice result in brown fur, but mutations in the human gene result in a form of oculocutaneous albinism (OCA3).

Steps:
1. L-dopachrome => 5,6-dihydroxyindole-2-carboxylate (EC 5.3.3.12; DOPACHROME-DELTA-ISOMERASE-RXN)
   enzyme: L-dopachrome tautomerase, encoded by Anaoc.0001s0062, Anaoc.0025s0058, Anaoc.0001s0063, Anaoc.0108s0001, Anaoc.0419s0001, Anaoc.0013s1069
2. 5,6-dihydroxyindole-2-carboxylate + dioxygen + a reduced two electron carrier => indole-5,6-quinone-2-carboxylate + 2 H2O + an oxidized electron carrier (RXN-11406)
   no enzyme is linked to this step in the database
3. H+ + L-dopachrome => 5,6-dihydroxyindole + CO2 (RXN-11403; spontaneous)
4. 5,6-dihydroxyindole + dioxygen + a reduced two electron carrier => indole-5,6-quinone + 2 H2O + an oxidized electron carrier (RXN-11404)
   no enzyme is linked to this step in the database
5. indole-5,6-quinone + indole-5,6-quinone-2-carboxylate + 5,6-dihydroxyindole-2-carboxylate + 5,6-dihydroxyindole => melanochrome (RXN-11408)
   no enzyme is linked to this step in the database
   follows step 2
6. n melanochrome => eumelanin (RXN-11444)
   no enzyme is linked to this step in the database

Genes (6): Anaoc.0001s0062, Anaoc.0025s0058, Anaoc.0001s0063, Anaoc.0108s0001, Anaoc.0419s0001, Anaoc.0013s1069
